Organism: Oceaniferula marina. Proteins placed by automatic annotation (unreviewed entries).

Sub-pathway: L-tryptophan from chorismate
Step 1 of 5: anthranilate synthase (EC 4.1.3.27). Genes: trpE (HW115_18360, A0A851GIG4)
  chorismate + L-glutamine = anthranilate + pyruvate + L-glutamate + H(+) [RHEA:21732]
Step 2 of 5: anthranilate phosphoribosyltransferase (EC 2.4.2.18). Genes: trpD (HW115_00040, A0A851G8P4)
  N-(5-phospho-beta-D-ribosyl)anthranilate + diphosphate = 5-phospho-alpha-D-ribose 1-diphosphate + anthranilate [RHEA:11768]
Step 3 of 5: phosphoribosylanthranilate isomerase (EC 5.3.1.24). Genes: trpF (HW115_15645, A0A851GI77)
  N-(5-phospho-beta-D-ribosyl)anthranilate = 1-(2-carboxyphenylamino)-1-deoxy-D-ribulose 5-phosphate [RHEA:21540]
Step 4 of 5: indole-3-glycerol-phosphate synthase (EC 4.1.1.48). Genes: trpC (HW115_16780, A0A851GR53)
  1-(2-carboxyphenylamino)-1-deoxy-D-ribulose 5-phosphate + H(+) = (1S,2R)-1-C-(indol-3-yl)glycerol 3-phosphate + CO2 + H2O [RHEA:23476]
Step 5 of 5: tryptophan synthase (EC 4.2.1.20). Genes: trpA (HW115_03385, A0A851GA68), trpB (HW115_10685, A0A851GLY8), trpB (HW115_11395, A0A851GME4)
  (1S,2R)-1-C-(indol-3-yl)glycerol 3-phosphate + L-serine = D-glyceraldehyde 3-phosphate + L-tryptophan + H2O [RHEA:10532]

Pathway: L-tryptophan biosynthesis (amino-acid biosynthesis) in Oceaniferula marina.
